EMBL GEMs Runella zeae DSM 19591: Pentose phosphate pathway
Organism: Runella zeae DSM 19591
12 reactions and 15 genes.
The model file names no subsystems; reactions are grouped by the subsystem or pathway that their identifiers have in BiGG, VMH, KEGG or MetaCyc, so a group may be only a fragment of its pathway.

1. Beta-D-Glucose-6-phosphate NADP+ 1-oxoreductase, EC 1.1.1.49
   NADP+ + Beta D glucose 6 phosphate → 6-phospho-D-glucono-1,5-lactone + H+ + NADPH  (cytosol)

2. 6-phosphogluconolactonase, EC 3.1.1.31
   6-phospho-D-glucono-1,5-lactone + H2O → 6-Phospho-D-gluconate + H+  (cytosol)
   Genes: WP_028663826.1

3. 6-phosphogluconate dehydratase, EC 4.2.1.12
   6-Phospho-D-gluconate → 2-Dehydro-3-deoxy-D-gluconate 6-phosphate + H2O  (cytosol)
   Genes: WP_028667223.1

4. 2-dehydro-3-deoxy-phosphogluconate aldolase, EC 4.1.2.55
   2-Dehydro-3-deoxy-D-gluconate 6-phosphate → Glyceraldehyde 3-phosphate + Pyruvate  (cytosol)
   Genes: WP_028663641.1 or WP_028667430.1

5. Transaldolase, EC 2.2.1.2
   Glyceraldehyde 3-phosphate + Sedoheptulose 7-phosphate ⇌ D-Erythrose 4-phosphate + D-Fructose 6-phosphate  (cytosol)
   Genes: WP_028665791.1 or WP_028667458.1

6. Sedoheptulose 1,7-bisphosphate D-glyceraldehyde-3-phosphate-lyase, EC 4.1.2.13
   Sedoheptulose 1,7-bisphosphate ⇌ Dihydroxyacetone phosphate + D-Erythrose 4-phosphate  (cytosol)
   Genes: WP_028664825.1

7. Transketolase, EC 2.2.1.1
   D-Erythrose 4-phosphate + D-Xylulose 5-phosphate ⇌ D-Fructose 6-phosphate + Glyceraldehyde 3-phosphate  (cytosol)
   Genes: (WP_028666836.1 and WP_028666837.1) or (WP_028668580.1 and WP_028668584.1)

8. Transketolase, EC 2.2.1.1
   Alpha-D-Ribose 5-phosphate + D-Xylulose 5-phosphate ⇌ Glyceraldehyde 3-phosphate + Sedoheptulose 7-phosphate  (cytosol)
   Genes: (WP_028666836.1 and WP_028666837.1) or (WP_028668580.1 and WP_028668584.1)

9. Phosphofructokinase (s7p), EC 2.7.1.11
   ATP + Sedoheptulose 7-phosphate → ADP + H+ + Sedoheptulose 1,7-bisphosphate  (cytosol)
   Genes: WP_028665832.1

10. Phosphogluconate dehydrogenase, EC 1.1.1.44
   6-Phospho-D-gluconate + NADP+ → CO2 + NADPH + D-Ribulose 5-phosphate  (cytosol)
   Genes: WP_028665981.1

11. Ribulose 5-phosphate 3-epimerase, EC 5.1.3.1
   D-Ribulose 5-phosphate ⇌ D-Xylulose 5-phosphate  (cytosol)
   Genes: WP_028666662.1

12. Ribose-5-phosphate isomerase, EC 5.3.1.6
   Alpha-D-Ribose 5-phosphate ⇌ D-Ribulose 5-phosphate  (cytosol)
   Genes: WP_028667885.1